Organism: Rattus norvegicus (translated from human by orthology)

Regulation collected from pathway and interaction resources:
- Signalling regulators without a cited paper, each activates [this gene product]: A6HAA1 [Wang]
- Binding partners, no direction known: A0A8I6GLQ3 [HINT, IntAct; PMID 25910212, 25416956, 27107012]; Clip4 [HuRI, IntAct; PMID 25416956, 32296183]; Trim29 [HPRD, SPIKE; PMID 16189514, 17145710]

Target: Jakmip2
Identifier: A0A0G2JT21